Protein modification > phosphorylation > protein serine/threonine phosphatase superfamily > PPP Fe-Zn-dependent phosphatase families > PP4-class phosphatase complex
Anthoceros agrestis, MapMan bin assignment (PLAZA 5.0)

Identifier: 18.4.25.1.3
Parent bin: Protein modification > phosphorylation > protein serine/threonine phosphatase superfamily > PPP Fe-Zn-dependent phosphatase families
Child terms with annotated genes: Protein modification > phosphorylation > protein serine/threonine phosphatase superfamily > PPP Fe-Zn-dependent phosphatase families > PP4-class phosphatase complex > regulatory component PP4R2L (1); Protein modification > phosphorylation > protein serine/threonine phosphatase superfamily > PPP Fe-Zn-dependent phosphatase families > PP4-class phosphatase complex > regulatory component PP4R3 (3)

Protein modification > phosphorylation > protein serine/threonine phosphatase superfamily > PPP Fe-Zn-dependent phosphatase families > PP4-class phosphatase complex > regulatory component PP4R2L (1):
AagrBONN_evm.TU.Sc2ySwM_344.1770

Protein modification > phosphorylation > protein serine/threonine phosphatase superfamily > PPP Fe-Zn-dependent phosphatase families > PP4-class phosphatase complex > regulatory component PP4R3 (3):
- AagrBONN_evm.TU.Sc2ySwM_368.2044
- AagrBONN_evm.TU.Sc2ySwM_117.3429
- AagrBONN_evm.TU.Sc2ySwM_368.1762
